Pathway: Valine, leucine and isoleucine degradation - Corynebacterium glutamicum ATCC 13032 (Bielefeld)
KEGG pathway cgb00280
Organism: Corynebacterium glutamicum ATCC 13032 (Bielefeld) (Prokaryotes > Bacteria > Actinomycetota > Corynebacterium)
Derived from the reference map by orthology, which does not show that the pathway is active here.
Class: Metabolism > Amino acid metabolism

Propanoyl-CoA metabolism, propanoyl-CoA => succinyl-CoA (module M00741, complete in this genome)
1. Propanoyl-CoA => (S)-Methylmalonyl-CoA. ATP + Propanoyl-CoA + HCO3- <=> ADP + Orthophosphate + (S)-Methylmalonyl-CoA (R01859, EC 6.4.1.3). Catalysed by acetyl-CoA/propionyl-CoA/long-chain acyl-CoA carboxylase, biotin carboxylase, biotin carboxyl carrier protein: accBC (cg0802); propionyl-CoA/long-chain acyl-CoA carboxylase carboxyl transferase subunit: dtsR2 (cg0811), dtsR1 (cg0812); acyl-CoA carboxylase epsilon subunit: cg0810.
2. (S)-Methylmalonyl-CoA <=> (R)-Methylmalonyl-CoA. (R)-Methylmalonyl-CoA <=> (S)-Methylmalonyl-CoA (R02765, EC 5.1.99.1). Catalysed by methylmalonyl-CoA/ethylmalonyl-CoA epimerase: cg1373.
3. (R)-Methylmalonyl-CoA <=> Succinyl-CoA (R00833, EC 5.4.99.2). Catalysed by methylmalonyl-CoA mutase: mcmB (cg1725), mcmA (cg1726).

Further reactions
  L-Leucine <=> 4-Methyl-2-oxopentanoate. L-Leucine + 2-Oxoglutarate <=> 4-Methyl-2-oxopentanoate + L-Glutamate (R01090, EC 2.6.1.42). Catalysed by branched-chain amino acid aminotransferase: ilvE (cg2418).
  Enzyme N6-(dihydrolipoyl)lysine => Enzyme N6-(lipoyl)lysine. Enzyme N6-(dihydrolipoyl)lysine + NAD+ <=> Enzyme N6-(lipoyl)lysine + NADH + H+ (R07618, EC 1.8.1.4). Catalysed by dihydrolipoyl dehydrogenase: lpd (cg0441).
  Acetyl-CoA <=> Acetoacetyl-CoA. 2 Acetyl-CoA <=> CoA + Acetoacetyl-CoA (R00238, EC 2.3.1.9). Catalysed by acetyl-CoA C-acetyltransferase: pcaF (cg2625).
  (S)-Methylmalonate semialdehyde => Methylmalonate. (S)-Methylmalonate semialdehyde + NAD+ + H2O <=> Methylmalonate + NADH + H+ (R03869, EC 1.2.1.3). Catalysed by aldehyde dehydrogenase (NAD+): xylC (cg2953), betB (cg0637).
  Acetoacetate <=> Acetoacetyl-CoA. Succinyl-CoA + Acetoacetate <=> Succinate + Acetoacetyl-CoA (R00410, EC 2.8.3.5). Catalysed by 3-oxoacid CoA-transferase subunit A: scoA (cg2623); 3-oxoacid CoA-transferase subunit B: scoB (cg2622).
  L-Valine <=> 3-Methyl-2-oxobutanoic acid. L-Valine + 2-Oxoglutarate <=> 3-Methyl-2-oxobutanoic acid + L-Glutamate (R01214, EC 2.6.1.42). Catalysed by branched-chain amino acid aminotransferase: ilvE.
  2-Methyl-3-oxopropanoate => Propanoyl-CoA. 2-Methyl-3-oxopropanoate + CoA + NAD+ <=> Propanoyl-CoA + CO2 + NADH + H+ (R00922, EC 1.2.1.27). Catalysed by malonate-semialdehyde dehydrogenase (acetylating) / methylmalonate-semialdehyde dehydrogenase: msmA (cg0199), cg0635.
  L-Isoleucine <=> (S)-3-Methyl-2-oxopentanoic acid. L-Isoleucine + 2-Oxoglutarate <=> (S)-3-Methyl-2-oxopentanoic acid + L-Glutamate (R02199, EC 2.6.1.42). Catalysed by branched-chain amino acid aminotransferase: ilvE.
  L-3-Aminoisobutanoate <=> (S)-Methylmalonate semialdehyde. L-3-Aminoisobutanoate + 2-Oxoglutarate <=> (S)-Methylmalonate semialdehyde + L-Glutamate (R04188, EC 2.6.1.22). Catalysed by 4-aminobutyrate aminotransferase / (S)-3-amino-2-methylpropionate transaminase / 5-aminovalerate transaminase: gabT (cg0566).

Modules complete in this genome
  Propanoyl-CoA metabolism, propanoyl-CoA => succinyl-CoA (M00741)
